# RNA processing > RNA modification > tRNA maturation > tRNA thiolation CTU1-URM1 pathway > mercaptopyruvate sulfurtransferase (MST/RDH)

Organism: Cucumis sativus
Source: MapMan bin assignment (MapMan store resource 536)

Genes assigned to this bin (1):
- csav3_3g018980

Identifier: 16.2.4.13.1
Parent bin: RNA processing > RNA modification > tRNA maturation > tRNA thiolation CTU1-URM1 pathway
